IMP biosynthesis via de novo pathway in Nesterenkonia sandarakina

Class: Purine metabolism. Proteins placed by automatic annotation (unreviewed entries).

Sub-pathway: IMP from 5-formamido-1-(5-phospho-D-ribosyl)imidazole-4-carboxamide
Step 1 of 1: IMP cyclohydrolase (EC 3.5.4.10); phosphoribosylaminoimidazolecarboxamide formyltransferase (EC 2.1.2.3). Genes: purH (BCL67_10356, A0A2T0YR97), purH (HNR11_000242, A0A7Z0E601)
  IMP + H2O = 5-formamido-1-(5-phospho-D-ribosyl)imidazole-4-carboxamide [RHEA:18445]
  (6R)-10-formyltetrahydrofolate + 5-amino-1-(5-phospho-beta-D-ribosyl)imidazole-4-carboxamide = 5-formamido-1-(5-phospho-D-ribosyl)imidazole-4-carboxamide + (6S)-5,6,7,8-tetrahydrofolate [RHEA:22192]

Sub-pathway: N(1)-(5-phospho-D-ribosyl)glycinamide from 5-phospho-alpha-D-ribose 1-diphosphate
Step 1 of 2: amidophosphoribosyltransferase (EC 2.4.2.14). Genes: purF (BCL67_11365, A0A2T0YGH1), purF (HNR11_000676, A0A7Z0E878)
  5-phospho-beta-D-ribosylamine + L-glutamate + diphosphate = 5-phospho-alpha-D-ribose 1-diphosphate + L-glutamine + H2O [RHEA:14905]

Sub-pathway: N(2)-formyl-N(1)-(5-phospho-D-ribosyl)glycinamide from N(1)-(5-phospho-D-ribosyl)glycinamide (10-formyl THF route)
Step 1 of 1: phosphoribosylglycinamide formyltransferase 1 (EC 2.1.2.2). Genes: purN (BCL67_11416, A0A2T0YFI3), purN (HNR11_000545, A0A7Z0J2K4)
  N(1)-(5-phospho-beta-D-ribosyl)glycinamide + (6R)-10-formyltetrahydrofolate = N(2)-formyl-N(1)-(5-phospho-beta-D-ribosyl)glycinamide + (6S)-5,6,7,8-tetrahydrofolate + H(+) [RHEA:15053]

Sub-pathway: 5-amino-1-(5-phospho-D-ribosyl)imidazole from N(2)-formyl-N(1)-(5-phospho-D-ribosyl)glycinamide
Step 1 of 2: phosphoribosylformylglycinamidine synthase (EC 6.3.5.3). Genes: purS (BCL67_10541, A0A2T0YQ09), purL (BCL67_10543, A0A2T0YQ10), purS (HNR11_001330, A0A7Z0E822), purL (HNR11_001328, A0A7Z0E8D1)
  N(2)-formyl-N(1)-(5-phospho-beta-D-ribosyl)glycinamide + L-glutamine + ATP + H2O = 2-formamido-N(1)-(5-O-phospho-beta-D-ribosyl)acetamidine + L-glutamate + ADP + phosphate + H(+) [RHEA:17129]
Step 1 of 2: phosphoribosylformylglycinamidine synthase (EC 6.3.5.3); glutaminase (EC 3.5.1.2). Genes: purQ (BCL67_10542, A0A2T0YQ04), purQ (HNR11_001329, A0A7Z0E8W8)
  N(2)-formyl-N(1)-(5-phospho-beta-D-ribosyl)glycinamide + L-glutamine + ATP + H2O = 2-formamido-N(1)-(5-O-phospho-beta-D-ribosyl)acetamidine + L-glutamate + ADP + phosphate + H(+) [RHEA:17129]
  L-glutamine + H2O = L-glutamate + NH4(+) [RHEA:15889]
Step 2 of 2: phosphoribosylformylglycinamidine cyclo-ligase (EC 6.3.3.1). Genes: purM (BCL67_11366, A0A2T0YGG8), purM (HNR11_000677, A0A7Z0E6U6)
  2-formamido-N(1)-(5-O-phospho-beta-D-ribosyl)acetamidine + ATP = 5-amino-1-(5-phospho-beta-D-ribosyl)imidazole + ADP + phosphate + H(+) [RHEA:23032]

Sub-pathway: 5-amino-1-(5-phospho-D-ribosyl)imidazole-4-carboxylate from 5-amino-1-(5-phospho-D-ribosyl)imidazole (N5-CAIR route)
Step 1 of 2: 5-(carboxyamino)imidazole ribonucleotide synthase (EC 6.3.4.18). Genes: purK (BCL67_103147, A0A2T0YRI9), purK (HNR11_000154, A0A7Z0J1V4)
  5-amino-1-(5-phospho-beta-D-ribosyl)imidazole + hydrogencarbonate + ATP = 5-carboxyamino-1-(5-phospho-D-ribosyl)imidazole + ADP + phosphate + 2 H(+) [RHEA:19317]
Step 2 of 2: 5-(carboxyamino)imidazole ribonucleotide mutase (EC 5.4.99.18). Genes: purE (BCL67_103148, A0A2T0YRG3), purE (HNR11_000153, A0A7Z0J299)
  5-carboxyamino-1-(5-phospho-D-ribosyl)imidazole + H(+) = 5-amino-1-(5-phospho-D-ribosyl)imidazole-4-carboxylate [RHEA:13193]

Sub-pathway: 5-amino-1-(5-phospho-D-ribosyl)imidazole-4-carboxamide from 5-amino-1-(5-phospho-D-ribosyl)imidazole-4-carboxylate
Step 1 of 2: phosphoribosylaminoimidazolesuccinocarboxamide synthase (EC 6.3.2.6); phosphoribosylamine--glycine ligase (EC 6.3.4.13). Genes: purC (BCL67_11359, A0A2T0YGV1), purC (HNR11_000670, A0A7Z0E6U5)
  5-amino-1-(5-phospho-D-ribosyl)imidazole-4-carboxylate + L-aspartate + ATP = (2S)-2-[5-amino-1-(5-phospho-beta-D-ribosyl)imidazole-4-carboxamido]succinate + ADP + phosphate + 2 H(+) [RHEA:22628]
  5-phospho-beta-D-ribosylamine + glycine + ATP = N(1)-(5-phospho-beta-D-ribosyl)glycinamide + ADP + phosphate + H(+) [RHEA:17453]
Step 2 of 2: adenylosuccinate lyase (EC 4.3.2.2). Genes: BCL67_10584 (A0A2T0YQ94), HNR11_001287 (A0A7Z0E888)
  N(6)-(1,2-dicarboxyethyl)-AMP = fumarate + AMP [RHEA:16853]
  (2S)-2-[5-amino-1-(5-phospho-beta-D-ribosyl)imidazole-4-carboxamido]succinate = 5-amino-1-(5-phospho-beta-D-ribosyl)imidazole-4-carboxamide + fumarate [RHEA:23920]

Sub-pathway: formate from 10-formyl-5,6,7,8-tetrahydrofolate
Step 1 of 1: formyltetrahydrofolate deformylase (EC 3.5.1.10). Genes: purU (BCL67_108158, A0A2T0YKG4), purU (HNR11_001622, A0A7Z0E8M2)
  (6R)-10-formyltetrahydrofolate + H2O = (6S)-5,6,7,8-tetrahydrofolate + formate + H(+) [RHEA:19833]
